Organism: Oceanites oceanicus. Proteins placed by automatic annotation (unreviewed entries).

Sub-pathway: succinyl-CoA from propanoyl-CoA
Step 1 of 3: propionyl-CoA carboxylase (EC 6.4.1.3). Genes: Pcca (OCEOCE_R08882, A0A7K8U100)
  propanoyl-CoA + hydrogencarbonate + ATP = (S)-methylmalonyl-CoA + ADP + phosphate + H(+) [RHEA:23720]

Pathway: propanoyl-CoA degradation (metabolic intermediate metabolism) in Oceanites oceanicus.
